Organism: Pisum sativum
Source: MapMan bin assignment (PLAZA 5.0)

Genes assigned to this bin (1):
- Psat5g094480

MapMan bin: Lipid metabolism > fatty acid biosynthesis > plastidial fatty acid synthase (ptFAS) system > ketoacyl-ACP reductase (KAR)
Identifier: 5.1.4.4
Parent bin: Lipid metabolism > fatty acid biosynthesis > plastidial fatty acid synthase (ptFAS) system
